Secondary metabolism > phenolics > flavonoid biosynthesis > polyketide/acetate pathway
Citrus clementina, MapMan bin assignment (PLAZA 5.0)

Identifier: 9.2.2.1
Parent bin: Secondary metabolism > phenolics > flavonoid biosynthesis
Child terms with annotated genes: Secondary metabolism > phenolics > flavonoid biosynthesis > polyketide/acetate pathway > enoyl-CoA hydratase (ECH) (1); Secondary metabolism > phenolics > flavonoid biosynthesis > polyketide/acetate pathway > 3-ketoacyl-CoA thiolase (KAT) (2); Secondary metabolism > phenolics > flavonoid biosynthesis > polyketide/acetate pathway > acetyl-CoA carboxylase (ACC) (1)

Secondary metabolism > phenolics > flavonoid biosynthesis > polyketide/acetate pathway > enoyl-CoA hydratase (ECH) (1):
LOC18045048

Secondary metabolism > phenolics > flavonoid biosynthesis > polyketide/acetate pathway > 3-ketoacyl-CoA thiolase (KAT) (2):
LOC18032615, LOC18047636

Secondary metabolism > phenolics > flavonoid biosynthesis > polyketide/acetate pathway > acetyl-CoA carboxylase (ACC) (1):
LOC18042511
